RNA processing > pre-mRNA splicing > spliceosome-associated non-snRNP factor activities > splicing factor (NSR)
Erigeron canadensis, MapMan bin assignment (PLAZA 5.0)

Identifier: 16.2.6.6
Parent bin: RNA processing > pre-mRNA splicing > spliceosome-associated non-snRNP factor activities

Genes assigned to this bin (3):
- ECA233G3054
- ECA234G2108
- ECA240G0080
